# Homer3
Organism: Rattus norvegicus (translated from human by orthology)
Identifier: Q9Z2X5
Protein name: Homer protein homolog 3

Regulation collected from pathway and interaction resources:
1. Phosphorylation at Ser120 by Camk2a [SIGNOR; PMID 18480293]
2. Phosphorylation at Ser158 by Camk2a [SIGNOR; PMID 18480293]